Cell wall organisation > hemicellulose > heteromannan > modification and degradation > endo-beta-1,4-mannanase
Secale cereale, MapMan bin assignment (PLAZA 5.0)

Identifier: 21.2.3.2.2
Parent bin: Cell wall organisation > hemicellulose > heteromannan > modification and degradation

Genes assigned to this bin (17):
GWHGASIY015795 GWHGASIY037444 GWHGASIY033501 GWHGASIY043443 GWHGASIY033503 GWHGASIY037063 GWHGASIY037359 GWHGASIY020472 GWHGASIY025481 GWHGASIY033513 GWHGASIY015438 GWHGASIY037449 GWHGASIY015439 GWHGASIY015809 GWHGASIY015043 GWHGASIY033504 GWHGASIY009454
